Organism: Spirodela polyrhiza
Source: MapMan bin assignment (MapMan store resource 545)

Genes assigned to this bin (7):
spipo11g0064200 spipo0g0164600 spipo18g0033600 spipo1g0004600 spipo16g0052600 spipo16g0052900 spipo16g0052800

MapMan bin: Protein homeostasis > protein storage > seed storage protein activities > 11S globulin family > globulin seed storage protein (CR)
Identifier: 19.5.1.3.1
Parent bin: Protein homeostasis > protein storage > seed storage protein activities > 11S globulin family
